Organism: Paracidovorax wautersii. Proteins placed by automatic annotation (unreviewed entries).

Sub-pathway: dimethylallyl diphosphate from (2E)-4-hydroxy-3-methylbutenyl diphosphate
Step 1 of 1: 4-hydroxy-3-methylbut-2-enyl diphosphate reductase (EC 1.17.7.4). Genes: ispH (SAMN04489711_10395, A0A1I2BMZ7)
  isopentenyl diphosphate + 2 oxidized [2Fe-2S]-[ferredoxin] + H2O = (2E)-4-hydroxy-3-methylbut-2-enyl diphosphate + 2 reduced [2Fe-2S]-[ferredoxin] + 2 H(+) [RHEA:24488]
  dimethylallyl diphosphate + 2 oxidized [2Fe-2S]-[ferredoxin] + H2O = (2E)-4-hydroxy-3-methylbut-2-enyl diphosphate + 2 reduced [2Fe-2S]-[ferredoxin] + 2 H(+) [RHEA:24825]

Pathway: dimethylallyl diphosphate biosynthesis (isoprenoid biosynthesis) in Paracidovorax wautersii.
